A KEGG organism pathway
Organism: Fusarium poae (Eukaryotes > Fungi > Ascomycetes > Sordariomycetes)
Projected from a reference pathway through KEGG orthologs, so not all of it need apply to this organism.

Reaction sequence 1
Step 1: L-Glutamate => 4-Aminobutanoate. L-Glutamate <=> 4-Aminobutanoate + CO2 (R00261, EC 4.1.1.15). Catalysed by glutamate decarboxylase: FPOAC1_001684, FPOAC1_004072, FPOAC1_010781.
Step 2: 4-Aminobutanoate <=> Succinate semialdehyde. 4-Aminobutanoate + 2-Oxoglutarate <=> Succinate semialdehyde + L-Glutamate (R01648, EC 2.6.1.19). Catalysed by 4-aminobutyrate aminotransferase / (S)-3-amino-2-methylpropionate transaminase: FPOAC1_008110, FPOAC1_010466.
Step 3: Succinate semialdehyde => Succinate. Succinate semialdehyde + NAD+ + H2O <=> Succinate + NADH + H+ (R00713, EC 1.2.1.16). Catalysed by succinate-semialdehyde dehydrogenase / glutarate-semialdehyde dehydrogenase: FPOAC1_000904, FPOAC1_006647, FPOAC1_010465. Alternatively: Succinate semialdehyde + NADP+ + H2O <=> Succinate + NADPH + H+ (R00714, EC 1.2.1.16, 1.2.1.79). Catalysed by succinate-semialdehyde dehydrogenase / glutarate-semialdehyde dehydrogenase: FPOAC1_000904, FPOAC1_006647, FPOAC1_010465.

Reaction sequence 2 (genes listed for only part of it)
Step 1: Acetyl-CoA <=> Acetoacetyl-CoA. 2 Acetyl-CoA <=> CoA + Acetoacetyl-CoA (R00238, EC 2.3.1.9). Catalysed by acetyl-CoA C-acetyltransferase: FPOAC1_008611, ERG10 (FPOAC1_012371).
Step 2: Acetoacetyl-CoA + Acetyl-CoA => (S)-3-Hydroxy-3-methylglutaryl-CoA. (S)-3-Hydroxy-3-methylglutaryl-CoA + CoA <=> Acetyl-CoA + H2O + Acetoacetyl-CoA (R01978, EC 2.3.3.10). Catalysed by hydroxymethylglutaryl-CoA synthase: HCS1 (FPOAC1_012431).
Step 3: (S)-3-Hydroxy-3-methylglutaryl-CoA => Acetoacetate + Acetyl-CoA. (S)-3-Hydroxy-3-methylglutaryl-CoA <=> Acetyl-CoA + Acetoacetate (R01360, EC 4.1.3.4). Catalysed by hydroxymethylglutaryl-CoA lyase: FPOAC1_000664.
Step 4: Acetoacetate <=> (R)-3-Hydroxybutanoate. (R)-3-Hydroxybutanoate + NAD+ <=> Acetoacetate + NADH + H+ (R01361, EC 1.1.1.30). Catalysed by 3-hydroxybutyrate dehydrogenase: FPOAC1_004628.
Step 5: From the product of step 3: Acetoacetate => Acetone. Reaction R01366. No gene is listed for this step.

Further reactions
Acetoacetate <=> Acetoacetyl-CoA. Succinyl-CoA + Acetoacetate <=> Succinate + Acetoacetyl-CoA (R00410, EC 2.8.3.5). Catalysed by 3-oxoacid CoA-transferase: FPOAC1_002285, FPOAC1_009337.
Acetoacetate => Acetoacetyl-CoA. ATP + Acetoacetate + CoA <=> AMP + Diphosphate + Acetoacetyl-CoA (R01357, EC 6.2.1.16). Catalysed by acetoacetyl-CoA synthetase: FPOAC1_006551, FPOAC1_009064.
Pyruvate => (S)-2-Acetolactate. (S)-2-Acetolactate + CO2 <=> 2 Pyruvate (R00226, EC 2.2.1.6). Catalysed by acetolactate synthase I/II/III large subunit: ILV2_1 (FPOAC1_001172); acetolactate synthase I/III small subunit: ILV6 (FPOAC1_009266).
Crotonoyl-CoA <=> (S)-3-Hydroxybutanoyl-CoA. (S)-3-Hydroxybutanoyl-CoA <=> Crotonoyl-CoA + H2O (R03026, EC 4.2.1.17). Catalysed by enoyl-CoA hydratase: FPOAC1_005605, FPOAC1_007475, FPOAC1_011067.
(S)-3-Hydroxybutanoyl-CoA <=> Acetoacetyl-CoA. (S)-3-Hydroxybutanoyl-CoA + NAD+ <=> Acetoacetyl-CoA + NADH + H+ (R01975, EC 1.1.1.35). Catalysed by 3-hydroxyacyl-CoA dehydrogenase: FPOAC1_002117, FPOAC1_005933.
(S)-3-Hydroxybutanoyl-CoA <=> Acetoacetyl-CoA. (S)-3-Hydroxybutanoyl-CoA + NADP+ <=> Acetoacetyl-CoA + NADPH + H+ (R01976, EC 1.1.1.157). Catalysed by 3-hydroxybutyryl-CoA dehydrogenase: FPOAC1_010554.
2-Oxoglutarate => 2-Hydroxyglutarate. 2-Hydroxyglutarate + FAD <=> 2-Oxoglutarate + FADH2 (R03534, EC 1.1.99.2). Catalysed by 2-hydroxyglutarate dehydrogenase: FPOAC1_008577.

Compounds on the reference map, across all species
Pyruvate; Acetyl-CoA; L-Glutamate; 2-Oxoglutarate; Succinate; Succinyl-CoA; Fumarate; Methanol; Butanoyl-CoA; Acetoacetate; Acetone; Succinate semialdehyde; Butanoic acid; Acetoacetyl-CoA; 4-Aminobutanoate; (S)-3-Hydroxy-3-methylglutaryl-CoA; (R)-Malate; Diacetyl; (R)-Acetoin; Crotonoyl-CoA; 4-Hydroxybutanoic acid; (R)-3-Hydroxybutanoate; (S)-3-Hydroxybutanoyl-CoA; Maleic acid; Butanal; (S)-Acetoin; Propan-2-ol; Vinylacetyl-CoA; Glutaconyl-1-CoA; Butanoylphosphate; 2-Hydroxyglutarate; (R,R)-Butane-2,3-diol; (S,S)-Butane-2,3-diol; 2-Hydroxyglutaryl-CoA; (R)-3-Hydroxybutanoyl-CoA; (R)-3-((R)-3-Hydroxybutanoyloxy)butanoate; (S)-2-Acetolactate; 1-Butanol; Poly-beta-hydroxybutyrate; 3-Butynoate; 3-Butyn-1-al; 3-Butyn-1-ol; 4-Hydroxybutyryl-CoA; Methyl acetate; meso-2,3-Butanediol; Propane; Butane

This pathway is Butanoate metabolism - Fusarium poae.
KEGG pathway fpoa00650
Class: Metabolism > Carbohydrate metabolism

Modules complete in this genome
GABA (gamma-Aminobutyrate) shunt (M00027)

Related pathways
Glycolysis / Gluconeogenesis; Citrate cycle (TCA cycle); Alanine, aspartate and glutamate metabolism; Arginine and proline metabolism; Pyruvate metabolism; Vitamin B6 metabolism
